# A6JTC7
Organism: Rattus norvegicus (translated from human by orthology)
Identifier: A6JTC7

Regulation collected from pathway and interaction resources:
Foxp3 regulates transcription of A6JTC7 [HTRIdb; PMID 20554955]